Organism: Mucilaginibacter gilvus. Proteins placed by automatic annotation (unreviewed entries).

Sub-pathway: 1-deoxy-D-xylulose 5-phosphate from D-glyceraldehyde 3-phosphate and pyruvate
Step 1 of 1: 1-deoxy-D-xylulose-5-phosphate synthase (EC 2.2.1.7). Genes: dxs (EPL05_17095, A0A444MKX4)
  D-glyceraldehyde 3-phosphate + pyruvate + H(+) = 1-deoxy-D-xylulose 5-phosphate + CO2 [RHEA:12605]

Pathway: 1-deoxy-D-xylulose 5-phosphate biosynthesis (metabolic intermediate biosynthesis) in Mucilaginibacter gilvus.
